Organism: Metabacillus harenarius. Proteins placed by automatic annotation (unreviewed entries).

Member: purine-nucleoside phosphorylase (EC 2.4.2.1). Genes: A9C19_07105 (A0A1L3MQB2)
  a purine 2'-deoxy-D-ribonucleoside + phosphate = a purine nucleobase + 2-deoxy-alpha-D-ribose 1-phosphate [RHEA:36431]

Pathway: purine nucleoside salvage (purine metabolism) in Metabacillus harenarius.
